Solute transport > carrier-mediated transport > DMT superfamily > solute transporter (TPPT)
Utricularia gibba, MapMan bin assignment (PLAZA 5.0)

Identifier: 24.2.1.7
Parent bin: Solute transport > carrier-mediated transport > DMT superfamily

Genes assigned to this bin (7):
unitig_37.g12214 unitig_46.g18529 unitig_749.g13727 unitig_32.g11658 unitig_32.g11114 unitig_748.g8180 unitig_8.g3629
